# Purine metabolism - Clostridium felsineum DSM 794
KEGG pathway cfb00230
Organism: Clostridium felsineum DSM 794 (Prokaryotes > Bacteria > Clostridia > Clostridium)
Genes are placed on KEGG's reference pathway by orthology. The organism may not use every step.
Class: Metabolism > Nucleotide metabolism

[De novo purine biosynthesis, PRPP + glutamine => IMP (module M00048, partly present)]
1) 5-Phospho-alpha-D-ribose 1-diphosphate + L-Glutamine => 5-Phosphoribosylamine. 5-Phosphoribosylamine + Diphosphate + L-Glutamate <=> L-Glutamine + 5-Phospho-alpha-D-ribose 1-diphosphate + H2O (R01072, EC 2.4.2.14). Catalysed by amidophosphoribosyltransferase: purF (CLFE_019590).
2) 5-Phosphoribosylamine => 5'-Phosphoribosylglycinamide. ATP + 5-Phosphoribosylamine + Glycine <=> ADP + Orthophosphate + 5'-Phosphoribosylglycinamide (R04144, EC 6.3.4.13). Catalysed by phosphoribosylamine---glycine ligase: purD (CLFE_019630).
3) 5'-Phosphoribosylglycinamide => 5'-Phosphoribosyl-N-formylglycinamide. 10-Formyltetrahydrofolate + 5'-Phosphoribosylglycinamide <=> Tetrahydrofolate + 5'-Phosphoribosyl-N-formylglycinamide (R04325, EC 2.1.2.2). Catalysed by phosphoribosylglycinamide formyltransferase 1: purN (CLFE_019610).
4) 5'-Phosphoribosyl-N-formylglycinamide => 2-(Formamido)-N1-(5'-phosphoribosyl)acetamidine. ATP + 5'-Phosphoribosyl-N-formylglycinamide + L-Glutamine + H2O <=> ADP + Orthophosphate + 2-(Formamido)-N1-(5'-phosphoribosyl)acetamidine + L-Glutamate (R04463, EC 6.3.5.3). Catalysed by phosphoribosylformylglycinamidine synthase: purL (CLFE_024550).
5) 2-(Formamido)-N1-(5'-phosphoribosyl)acetamidine => Aminoimidazole ribotide. ATP + 2-(Formamido)-N1-(5'-phosphoribosyl)acetamidine <=> ADP + Orthophosphate + Aminoimidazole ribotide (R04208, EC 6.3.3.1). Catalysed by phosphoribosylformylglycinamidine cyclo-ligase: purM (CLFE_019600).
6) Aminoimidazole ribotide => 5-Carboxyamino-1-(5-phospho-D-ribosyl)imidazole. Reaction R07404. No gene is listed for this step.
7) 5-Carboxyamino-1-(5-phospho-D-ribosyl)imidazole <=> 1-(5-Phospho-D-ribosyl)-5-amino-4-imidazolecarboxylate (R07405, EC 5.4.99.18). Catalysed by 5-(carboxyamino)imidazole ribonucleotide mutase: purE (CLFE_019570).
8) 1-(5-Phospho-D-ribosyl)-5-amino-4-imidazolecarboxylate <=> 1-(5'-Phosphoribosyl)-5-amino-4-(N-succinocarboxamide)-imidazole. ATP + 1-(5-Phospho-D-ribosyl)-5-amino-4-imidazolecarboxylate + L-Aspartate <=> ADP + Orthophosphate + 1-(5'-Phosphoribosyl)-5-amino-4-(N-succinocarboxamide)-imidazole (R04591, EC 6.3.2.6). Catalysed by phosphoribosylaminoimidazole-succinocarboxamide synthase: purC (CLFE_019580).
9) 1-(5'-Phosphoribosyl)-5-amino-4-(N-succinocarboxamide)-imidazole <=> 1-(5'-Phosphoribosyl)-5-amino-4-imidazolecarboxamide. 1-(5'-Phosphoribosyl)-5-amino-4-(N-succinocarboxamide)-imidazole <=> Fumarate + 1-(5'-Phosphoribosyl)-5-amino-4-imidazolecarboxamide (R04559, EC 4.3.2.2). Catalysed by adenylosuccinate lyase: purB (CLFE_023050).
10) 1-(5'-Phosphoribosyl)-5-amino-4-imidazolecarboxamide => 1-(5'-Phosphoribosyl)-5-formamido-4-imidazolecarboxamide. 10-Formyltetrahydrofolate + 1-(5'-Phosphoribosyl)-5-amino-4-imidazolecarboxamide <=> Tetrahydrofolate + 1-(5'-Phosphoribosyl)-5-formamido-4-imidazolecarboxamide (R04560, EC 2.1.2.3). Catalysed by phosphoribosylaminoimidazolecarboxamide formyltransferase / IMP cyclohydrolase: purH_1 (CLFE_019620), purH_2 (CLFE_030800).
11) 1-(5'-Phosphoribosyl)-5-formamido-4-imidazolecarboxamide <=> IMP. IMP + H2O <=> 1-(5'-Phosphoribosyl)-5-formamido-4-imidazolecarboxamide (R01127, EC 3.5.4.10). Catalysed by phosphoribosylaminoimidazolecarboxamide formyltransferase / IMP cyclohydrolase: purH_1, purH_2.

[Guanine ribonucleotide biosynthesis, IMP => GDP,GTP (module M00050, partly present)]
1) IMP => Xanthosine 5'-phosphate. IMP + NAD+ + H2O <=> Xanthosine 5'-phosphate + NADH + H+ (R01130, EC 1.1.1.205). Catalysed by IMP dehydrogenase: guaB (CLFE_013100).
2) Xanthosine 5'-phosphate => GMP. ATP + Xanthosine 5'-phosphate + Ammonia <=> AMP + Diphosphate + GMP (R01230, EC 6.3.5.2). Catalysed by GMP synthase (glutamine-hydrolysing): guaA (CLFE_013110). Alternatively: ATP + Xanthosine 5'-phosphate + L-Glutamine + H2O <=> AMP + Diphosphate + GMP + L-Glutamate (R01231, EC 6.3.5.2). Catalysed by GMP synthase (glutamine-hydrolysing): guaA.
3) GMP <=> GDP. ATP + GMP <=> ADP + GDP (R00332, EC 2.7.4.8). Catalysed by guanylate kinase: gmk_1 (CLFE_021880).
4) GDP <=> GTP. Reaction R00330. No gene is listed for this step.

[Adenine ribonucleotide degradation, AMP => Urate (module M00958, partly present)]
1) AMP => IMP. Reaction R00181. No gene is listed for this step.
2) IMP => Inosine. IMP + H2O <=> Inosine + Orthophosphate (R01126, EC 3.1.3.5). Catalysed by 2',3'-cyclic-nucleotide 2'-phosphodiesterase / 3'-nucleotidase / 5'-nucleotidase: CLFE_042260.
3) From the substrate of step 1: AMP => Adenosine. AMP + H2O <=> Adenosine + Orthophosphate (R00183, EC 3.1.3.5). Catalysed by 2',3'-cyclic-nucleotide 2'-phosphodiesterase / 3'-nucleotidase / 5'-nucleotidase: CLFE_042260.
4) Adenosine => Inosine. Adenosine + H2O <=> Inosine + Ammonia (R01560, EC 3.5.4.4). Catalysed by adenosine deaminase: add_2 (CLFE_039410); purine-nucleoside/S-methyl-5'-thioadenosine phosphorylase / adenosine deaminase: rl5 (CLFE_021710).
5) Inosine <=> Hypoxanthine. Inosine + Orthophosphate <=> Hypoxanthine + alpha-D-Ribose 1-phosphate (R01863, EC 2.4.2.1). Catalysed by purine-nucleoside phosphorylase: punA (CLFE_023960); purine-nucleoside/S-methyl-5'-thioadenosine phosphorylase / adenosine deaminase: rl5.
6) Hypoxanthine => Xanthine. Reaction R01768 or R01769. No gene is listed for this step.
7) Xanthine => Urate. Reaction R02103 or R02107. No gene is listed for this step.

[Adenine ribonucleotide biosynthesis, IMP => ADP,ATP (module M00049, partly present)]
1) IMP => N6-(1,2-Dicarboxyethyl)-AMP. GTP + IMP + L-Aspartate <=> GDP + Orthophosphate + N6-(1,2-Dicarboxyethyl)-AMP (R01135, EC 6.3.4.4). Catalysed by adenylosuccinate synthase: purA (CLFE_003030).
2) N6-(1,2-Dicarboxyethyl)-AMP => AMP. N6-(1,2-Dicarboxyethyl)-AMP <=> Fumarate + AMP (R01083, EC 4.3.2.2). Catalysed by adenylosuccinate lyase: purB.
3) AMP <=> ADP. ATP + AMP <=> 2 ADP (R00127, EC 2.7.4.3). Catalysed by adenylate kinase: adk (CLFE_008080).
4) ADP <=> ATP. Reaction R00331. No gene is listed for this step.

[Guanine ribonucleotide degradation, GMP => Urate (module M00959, partly present)]
1) GMP => Guanosine. GMP + H2O <=> Guanosine + Orthophosphate (R01227, EC 3.1.3.5). Catalysed by 2',3'-cyclic-nucleotide 2'-phosphodiesterase / 3'-nucleotidase / 5'-nucleotidase: CLFE_042260.
2) Guanosine <=> Guanine. Guanosine + Orthophosphate <=> Guanine + alpha-D-Ribose 1-phosphate (R02147, EC 2.4.2.1). Catalysed by purine-nucleoside phosphorylase: punA; purine-nucleoside/S-methyl-5'-thioadenosine phosphorylase / adenosine deaminase: rl5.
3) Guanine => Xanthine. Reaction R01676. No gene is listed for this step.
4) Xanthine => Urate. Reaction R02103 or R02107. No gene is listed for this step.

[Further reactions]
D-Ribose 5-phosphate => 5-Phospho-alpha-D-ribose 1-diphosphate. ATP + D-Ribose 5-phosphate <=> AMP + 5-Phospho-alpha-D-ribose 1-diphosphate (R01049, EC 2.7.6.1). Catalysed by ribose-phosphate pyrophosphokinase: prs_1 (CLFE_006760), prs_2 (CLFE_034830).
1-(5'-Phosphoribosyl)-5-amino-4-imidazolecarboxamide <=> 5-Amino-4-imidazolecarboxyamide. 1-(5'-Phosphoribosyl)-5-amino-4-imidazolecarboxamide + Diphosphate <=> 5-Amino-4-imidazolecarboxyamide + 5-Phospho-alpha-D-ribose 1-diphosphate (R04378, EC 2.4.2.7). Catalysed by adenine phosphoribosyltransferase: apt (CLFE_028080).
Adenine => Hypoxanthine. Adenine + H2O <=> Hypoxanthine + Ammonia (R01244, EC 3.5.4.2). Catalysed by adenine deaminase: ade (CLFE_034170).
Hypoxanthine => IMP. IMP + Diphosphate <=> Hypoxanthine + 5-Phospho-alpha-D-ribose 1-diphosphate (R01132, EC 2.4.2.8). Catalysed by hypoxanthine phosphoribosyltransferase: hpt (CLFE_007000).
Adenine <=> Deoxyadenosine. Deoxyadenosine + Orthophosphate <=> Adenine + 2-Deoxy-D-ribose 1-phosphate (R02557, EC 2.4.2.1). Catalysed by purine-nucleoside phosphorylase: punA.
dAMP <=> dADP. ATP + dAMP <=> ADP + dADP (R01547, EC 2.7.4.3). Catalysed by adenylate kinase: adk.
dAMP <=> Deoxyadenosine. dAMP + H2O <=> Deoxyadenosine + Orthophosphate (R02088, EC 3.1.3.5). Catalysed by 2',3'-cyclic-nucleotide 2'-phosphodiesterase / 3'-nucleotidase / 5'-nucleotidase: CLFE_042260.
Deoxyadenosine => Deoxyinosine. Deoxyadenosine + H2O <=> Deoxyinosine + Ammonia (R02556, EC 3.5.4.4). Catalysed by adenosine deaminase: add_2.
Deoxyinosine <=> Hypoxanthine. Deoxyinosine + Orthophosphate <=> Hypoxanthine + 2-Deoxy-D-ribose 1-phosphate (R02748, EC 2.4.2.1). Catalysed by purine-nucleoside phosphorylase: punA.
AMP <=> Adenine. AMP + Diphosphate <=> Adenine + 5-Phospho-alpha-D-ribose 1-diphosphate (R00190, EC 2.4.2.7). Catalysed by adenine phosphoribosyltransferase: apt.
Adenosine <=> Adenine. Adenosine + Orthophosphate <=> Adenine + alpha-D-Ribose 1-phosphate (R01561, EC 2.4.2.1). Catalysed by purine-nucleoside phosphorylase: punA; purine-nucleoside/S-methyl-5'-thioadenosine phosphorylase / adenosine deaminase: rl5.
Xanthine => Xanthosine 5'-phosphate. Xanthosine 5'-phosphate + Diphosphate <=> Xanthine + 5-Phospho-alpha-D-ribose 1-diphosphate (R02142, EC 2.4.2.22, 2.4.2.8). Catalysed by hypoxanthine phosphoribosyltransferase: hpt; xanthine phosphoribosyltransferase: xpt (CLFE_034290).
Xanthosine 5'-phosphate => Xanthosine. Xanthosine 5'-phosphate + H2O <=> Xanthosine + Orthophosphate (R02719, EC 3.1.3.5). Catalysed by 2',3'-cyclic-nucleotide 2'-phosphodiesterase / 3'-nucleotidase / 5'-nucleotidase: CLFE_042260.
Xanthosine <=> Xanthine. Xanthosine + Orthophosphate <=> Xanthine + alpha-D-Ribose 1-phosphate (R02297, EC 2.4.2.1). Catalysed by purine-nucleoside phosphorylase: punA.
ADP => dADP. dADP + Thioredoxin disulfide + H2O <=> Thioredoxin + ADP (R02017, EC 1.17.4.1). Catalysed by ribonucleoside-diphosphate reductase alpha chain: nrdE (CLFE_006100), nrdJ (CLFE_016790); ribonucleoside-diphosphate reductase beta chain: nrdB (CLFE_006110).
ATP => 3',5'-Cyclic AMP. ATP <=> 3',5'-Cyclic AMP + Diphosphate (R00089, EC 4.6.1.1). Catalysed by adenylate cyclase, class 2: CLFE_037200.
ATP => dATP. ATP + Formate <=> dATP + CO2 + H2O (R11634, EC 1.1.98.6). Catalysed by ribonucleoside-triphosphate reductase (formate): nrdD (CLFE_040240).
Guanine => GMP. GMP + Diphosphate <=> Guanine + 5-Phospho-alpha-D-ribose 1-diphosphate (R01229, EC 2.4.2.22, 2.4.2.8). Catalysed by hypoxanthine phosphoribosyltransferase: hpt; xanthine phosphoribosyltransferase: xpt.
GDP => dGDP. dGDP + Thioredoxin disulfide + H2O <=> GDP + Thioredoxin (R02019, EC 1.17.4.1). Catalysed by ribonucleoside-diphosphate reductase alpha chain: nrdE, nrdJ; ribonucleoside-diphosphate reductase beta chain: nrdB.
dGTP => dGMP. dGTP + H2O <=> dGMP + Diphosphate (R01855, EC 3.6.1.-). Catalysed by XTP/dITP diphosphohydrolase: rdgB (CLFE_014140).
dGMP <=> Deoxyguanosine. dGMP + H2O <=> Deoxyguanosine + Orthophosphate (R01968, EC 3.1.3.5). Catalysed by 2',3'-cyclic-nucleotide 2'-phosphodiesterase / 3'-nucleotidase / 5'-nucleotidase: CLFE_042260.
dGMP <=> dGDP. ATP + dGMP <=> ADP + dGDP (R02090, EC 2.7.4.8). Catalysed by guanylate kinase: gmk_1.
N6-Succino-2-amino-2'-deoxyadenylate => dZMP. N6-Succino-2-amino-2'-deoxyadenylate <=> dZMP + Fumarate (R12851, EC 4.3.2.2). Catalysed by adenylosuccinate lyase: purB.
dZMP => dZDP. dZMP + ATP <=> dZDP + ADP (R12852, EC 2.7.4.8). Catalysed by guanylate kinase: gmk_1.
Deoxyguanosine <=> Guanine. Deoxyguanosine + Orthophosphate <=> Guanine + 2-Deoxy-D-ribose 1-phosphate (R01969, EC 2.4.2.1). Catalysed by purine-nucleoside phosphorylase: punA.
GTP => Guanosine 3'-diphosphate 5'-triphosphate. ATP + GTP <=> AMP + Guanosine 3'-diphosphate 5'-triphosphate (R00429, EC 2.7.6.5). Catalysed by GTP diphosphokinase / guanosine-3',5'-bis(diphosphate) 3'-diphosphatase: relA (CLFE_028070); GTP pyrophosphokinase: CLFE_026680, CLFE_037290.
Guanosine 3'-diphosphate 5'-triphosphate <=> Guanosine 3',5'-bis(diphosphate). Guanosine 3'-diphosphate 5'-triphosphate + H2O <=> Guanosine 3',5'-bis(diphosphate) + Orthophosphate (R03409, EC 3.6.1.11, 3.6.1.40). Catalysed by exopolyphosphatase / guanosine-5'-triphosphate,3'-diphosphate pyrophosphatase: ppx (CLFE_037490).
Guanosine 3',5'-bis(diphosphate) <=> GDP. Guanosine 3',5'-bis(diphosphate) + H2O <=> GDP + Diphosphate (R00336, EC 3.1.7.2). Catalysed by GTP diphosphokinase / guanosine-3',5'-bis(diphosphate) 3'-diphosphatase: relA.
GTP => 3',5'-Cyclic GMP. GTP <=> 3',5'-Cyclic GMP + Diphosphate (R00434, EC 4.6.1.1). Catalysed by adenylate cyclase, class 2: CLFE_037200.
GTP => dGTP. GTP + Formate <=> dGTP + CO2 + H2O (R11633, EC 1.1.98.6). Catalysed by ribonucleoside-triphosphate reductase (formate): nrdD.
ITP => IMP. ITP + H2O <=> IMP + Diphosphate (R00720, EC 3.6.1.66). Catalysed by XTP/dITP diphosphohydrolase: rdgB.
ADP-ribose => D-Ribose 5-phosphate. ADP-ribose + H2O <=> AMP + D-Ribose 5-phosphate (R01054, EC 3.6.1.13, 3.6.1.-). Catalysed by ADP-ribose diphosphatase: act (CLFE_023370).
alpha-D-Ribose 1-phosphate <=> D-Ribose 5-phosphate (R01057, EC 5.4.2.2, 5.4.2.7). Catalysed by phosphoglucomutase: pgcA (CLFE_028880); phosphopentomutase: deoB (CLFE_025550).
XTP => Xanthosine 5'-phosphate. XTP + H2O <=> Xanthosine 5'-phosphate + Diphosphate (R02720, EC 3.6.1.66). Catalysed by XTP/dITP diphosphohydrolase: rdgB.
dITP => 2'-Deoxyinosine 5'-phosphate. dITP + H2O <=> 2'-Deoxyinosine 5'-phosphate + Diphosphate (R03531, EC 3.6.1.66). Catalysed by XTP/dITP diphosphohydrolase: rdgB.
2',3'-Cyclic AMP => 3'-AMP. 2',3'-Cyclic AMP + H2O <=> 3'-AMP (R03537, EC 3.1.4.16). Catalysed by 2',3'-cyclic-nucleotide 2'-phosphodiesterase / 3'-nucleotidase / 5'-nucleotidase: CLFE_042260.
3'-AMP => Adenosine. 3'-AMP + H2O <=> Adenosine + Orthophosphate (R01562, EC 3.1.3.6). Catalysed by 2',3'-cyclic-nucleotide 2'-phosphodiesterase / 3'-nucleotidase / 5'-nucleotidase: CLFE_042260.
2',3'-Cyclic GMP => Guanosine 3'-phosphate. 2',3'-Cyclic GMP + H2O <=> Guanosine 3'-phosphate (R05135, EC 3.1.4.16). Catalysed by 2',3'-cyclic-nucleotide 2'-phosphodiesterase / 3'-nucleotidase / 5'-nucleotidase: CLFE_042260.
Guanosine 3'-phosphate => Guanosine. Guanosine 3'-phosphate + H2O <=> Guanosine + Orthophosphate (R02148, EC 3.1.3.6). Catalysed by 2',3'-cyclic-nucleotide 2'-phosphodiesterase / 3'-nucleotidase / 5'-nucleotidase: CLFE_042260.
Sulfate => Adenylyl sulfate. ATP + Sulfate <=> Diphosphate + Adenylyl sulfate (R00529, EC 2.7.7.4). Catalysed by sulfate adenylyltransferase subunit 1: cysNC (CLFE_000060); sulfate adenylyltransferase subunit 2: cysD (CLFE_000070).
Adenylyl sulfate => 3'-Phosphoadenylyl sulfate. ATP + Adenylyl sulfate <=> ADP + 3'-Phosphoadenylyl sulfate (R00509, EC 2.7.1.25). Catalysed by adenylylsulfate kinase: cysC (CLFE_000130).

[Modules complete in this genome]
PRPP biosynthesis, ribose-5P => PRPP (M00005)
